MapMan bin: Nutrient uptake > nitrogen assimilation > systemic nitrogen signalling
Species: Triticum turgidum
Database: MapMan bin assignment (PLAZA 5.0)
Identifier: 25.1.1
Parent bin: Nutrient uptake > nitrogen assimilation
Child terms with annotated genes: Nutrient uptake > nitrogen assimilation > systemic nitrogen signalling > signalling polypeptide (CEP) (6); Nutrient uptake > nitrogen assimilation > systemic nitrogen signalling > CEP-receptor kinase (CEPR) (2)

Nutrient uptake > nitrogen assimilation > systemic nitrogen signalling > signalling polypeptide (CEP) (6):
TRITD3Av1G067100, TRITD3Bv1G077180, TRITD5Av1G150380, TRITD5Bv1G139740, TRITD7Av1G219910, TRITD7Bv1G169270

Nutrient uptake > nitrogen assimilation > systemic nitrogen signalling > CEP-receptor kinase (CEPR) (2):
TRITD4Av1G167290 TRITD4Bv1G032890
